Organism: Ferrimonas balearica DSM 9799, genome GCF_000148645.1 (Gammaproteobacteria); 2 of 3 orthologous groups of one pathway present.

- LipA, Lipoate synthase (COG0320; EC 2.8.1.8): FBAL_RS04200 (WP_013344327.1, 322 aa)
- LipB, Lipoate-protein ligase B (COG0321; EC 2.3.1.181): FBAL_RS04205 (WP_013344328.1, 215 aa)
Not found in this genome: LplA (COG0095)

Pathway or system: Lipoate biosynthesis.
